L-proline degradation into L-glutamate in Desulfuromusa kysingii

Class: Amino-acid degradation. Proteins placed by automatic annotation (unreviewed entries).

Sub-pathway: L-glutamate from L-proline
Step 1 of 2: proline dehydrogenase (EC 1.5.5.2). Genes: SAMN05660420_02539 (A0A1H4CGP7), SAMN05660420_03189 (A0A1H4E300)
  L-proline + a quinone = (S)-1-pyrroline-5-carboxylate + a quinol + H(+) [RHEA:23784]
